One subsystem of EMBL GEMs Pediococcus inopinatus DSM 20285, a genome-scale metabolic model of Pediococcus inopinatus DSM 20285: 9 reactions and 6 genes.
The model file names no subsystems; reactions are grouped by the subsystem or pathway that their identifiers have in BiGG, VMH, KEGG or MetaCyc, so a group may be only a fragment of its pathway.

1. Calcium transport via ABC system, EC 3.6.3.8
   ATP [cytosol] + H2O [cytosol] + Calcium [extracellular space] → ADP [cytosol] + Calcium [cytosol] + H+ [cytosol] + Phosphate [cytosol]
   Genes: WP_057773548.1

2. Cytochrome oxidase bd (ubiquinol-8: 2 protons)
   2 H+ [cytosol] + 0.5 O2 [cytosol] + Ubiquinol-8 [cytosol] → H2O [cytosol] + Ubiquinone-8 [cytosol] + 2 H+ [extracellular space]

3. Formate dehydrogenase (quinone-8: 2 protons), EC 1.2.2.1
   Formate [cytosol] + 3 H+ [cytosol] + Ubiquinone-8 [cytosol] → CO2 [cytosol] + Ubiquinol-8 [cytosol] + 2 H+ [extracellular space]

4. NADPH Quinone Reductase (Ubiquinone-8)
   H+ + NADPH + Ubiquinone-8 → NADP+ + Ubiquinol-8  (cytosol)
   Genes: WP_057775468.1

5. Pyruvate oxidase
   H2O + Pyruvate + Ubiquinone-8 → Acetate + CO2 + Ubiquinol-8  (cytosol)
   Genes: WP_057772730.1

6. QRr
   H+ + NADPH + Ubiquinone → NADP+ + Ubiquinol  (cytosol)
   Genes: WP_057775468.1

7. Succinate dehyrdogenase
   FADH2 + Ubiquinone-8 → FAD + Ubiquinol-8  (cytosol)

8. Trimethylamine N-oxide reductase (demethylmenaquinol 8)
   2-Demethylmenaquinol 8 [cytosol] + H+ [extracellular space] + Trimethylamine N-oxide [extracellular space] → 2-Demethylmenaquinone 8 [cytosol] + H2O [extracellular space] + Trimethylamine [extracellular space]

9. Thioredoxin reductase (NADPH), EC 1.8.1.9
   H+ + NADPH + Oxidized thioredoxin → NADP+ + Reduced thioredoxin  (cytosol)
   Genes: WP_057772840.1 or WP_057774291.1 or WP_057775456.1

Genes: WP_057773548.1, WP_057775468.1, WP_057772730.1, WP_057772840.1, WP_057774291.1, WP_057775456.1

Subsystem: Oxidative Phosphorylation